Carbohydrate-active enzymes of one genome, by CAZy family (locus or protein name [GenBank protein]).
Glycoside Hydrolases (GH) in 40 proteins; GlycosylTransferases (GT) in 21 proteins; Polysaccharide Lyases (PL) in 2 proteins; Carbohydrate Esterases (CE) in 3 proteins; Carbohydrate-Binding Modules (CBM) in 16 proteins

GH1
  SPV_1830 (BguA) [AVN86856.1]
  SPV_1046 (Lacg-2) [AVN86154.1]
  SPV_0503 (Bglα-2) [AVN85662.1]
  SPV_0277 (CelA) [AVN85451.1]
  SPV_0427 (Lacg-1) [AVN85588.1]
  SPV_0247 (BglA) [AVN85420.1]
GH2+CBM71+CBM71
  SPV_0562 (BgaA) [AVN85715.1]
GH13
  SPV_1215 (AmY) [AVN86312.1]
  SPV_1663 (TreC) [AVN86734.1]
  SPV_0311 (DexB) [AVN85484.1]
  SPV_1673 (GtfA) [AVN86743.1]
GH20
  SPV_1969 [AVN86973.1]
GH20+GH20
  SPV_0063 (StrH) [AVN85236.1]
GH23
  SPV_0912 (PvaA) [AVN86126.1]
GH25
  SPV_0873 [AVN85998.1]
  SPV_1403 (LytC) [AVN86483.1]
GH29
  SPV_1974 [AVN86978.1]
GH31
  SPV_0285 [AVN85459.1]
GH32
  SPV_1534 (ScrB) [AVN86611.1]
  SPV_1582 (SacA) [AVN86659.1]
GH35
  SPV_0065 (BgaC) [AVN85238.1]
GH36
  SPV_1678 (AgaN) [AVN86748.1]
GH38
  SPV_1971 [AVN86975.1]
GH73
  SPV_0853 (LytB) [AVN85978.1]
GH77
  SPV_1933 (MalQ) [AVN86937.1]
GH85+CBM32
  SPV_0444 (EndoD) [AVN85605.1]
GH88
  SPV_0294 (UgL) [AVN85467.1]
GH92
  SPV_1973 [AVN86977.1]
GH95
  SPV_1988 (FucY) [AVN86990.1]
  SPV_1467 [AVN86546.1]
GH98+CBM47+CBM47+CBM47
  SPV_1987 (FucL) [AVN86989.1]
GH101+CBM32
  SPV_0335 (EnG) [AVN85504.1]
GH125
  SPV_1972 [AVN86976.1]
GH185
  SPV_0425 [AVN85586.1]
GT2
  SPV_1431 (GtrB) [AVN86510.1]
  SPV_0321 (Cps2F) [AVN85492.1]
  SPV_0139 [AVN85315.1]
  SPV_0098 [AVN85270.1]
  SPV_1199 (Cps23fU) [AVN86296.1]
GT4
  SPV_0324 (Cps2I) [AVN85495.1]
  SPV_1200 [AVN86297.1]
  SPV_0961 (LafA) [AVN86081.1]
  SPV_0320 (Cps2T) [AVN85491.1]
  SPV_0960 (LafB) [AVN86082.1]
  SPV_0322 (Cps2G) [AVN85493.1]
GT5
  SPV_1008 (GlgA) [AVN86037.1]
GT8
  SPV_0400 (fragment) [AVN85563.1]
GT28
  SPV_0599 (MurG) [AVN85750.1]
GT35
  SPV_1932 (MalP) [AVN86936.1]
GT51
  SPV_0336 (Pbp1A) [AVN85505.1]
  SPV_1821 (Pbp2A) [AVN86848.1]
  SPV_1925 (Pbp1B) [AVN86928.1]
GT119
  SPV_0952 (FtsW) [AVN86090.1]
  SPV_0706 (RodA) [AVN85848.1]
GT121
  SPV_1672 (TacL) [AVN86742.1]
PL12
  SPV_2141 [AVN85472.1]
CE4
  SPV_1309 (PgdA) [AVN86399.1]
CE7
  SPV_1506 (Axe1) [AVN86582.1]
CE9
  SPV_1866 (NagA) [AVN86889.1]
CBM34+GH13
  SPV_0927 (NplT) [AVN86109.1]
CBM40+GH33
  SPV_1504 (NanA) [AVN86579.1]
CBM40+GH33+GH33
  SPV_1499 (NanB) [AVN86574.1]
CBM41+CBM41+CBM48+GH13
  SPV_0250 (SpuA) [AVN85423.1]
CBM41+CBM48+GH13
  SPV_1002 (PulA) [AVN86043.1]
CBM47
  SPV_0729 (fragment) [AVN85864.1]
CBM48+GH13
  SPV_1005 (GlgB) [AVN86040.1]
CBM50
  SPV_0104 [AVN85276.1]
  SPV_1874 [AVN86895.1]
CBM70+PL8
  SPV_0287 (SpnhL) [AVN85461.1]

Name of this entry: Streptococcus pneumoniae D39V.